UDP-alpha-D-xylose biosynthesis in Aquipseudomonas alcaligenes NBRC 14159

Class: Nucleotide-sugar biosynthesis. Proteins placed by automatic annotation (unreviewed entries).

Other members. Genes: PA6_016_01270 (U3AZ18)
